Amino sugar and nucleotide sugar metabolism in Gardnerella piotii
Subsystem of 2792977.4 (emmamglass/bacterialvaginosis_interactions), a genome-scale metabolic model of Gardnerella piotii. It holds 12 reactions and 11 genes.
The model file names no subsystems; reactions are grouped by the subsystem or pathway that their identifiers have in BiGG, VMH, KEGG or MetaCyc, so a group may be only a fragment of its pathway.
The model names genes by KEGG entries, such as gdj:Gdia_1396. These are probably homologs, not this organism's own genes.

- Chitobiose + H2O <=> 2 N-Acetyl-beta-D-glucosamine in the cytosol. chitobiose N-acetylglucosaminohydrolase (EC 3.2.1.52), encoded by gdj:Gdia_1396 or acel:acsn021_26320 or vig:BKP57_05100.
- Undecaprenylphosphate + UDP-L-Ara4FN + H+ <=> Undecaprenyl phosphate alpha-L-Ara4FN + UDP in the cytosol. Udp-4-Deoxy-4-Formamido-L-Arabinose:Undecaprenyl-Phosphate 4-Deoxy-4-Formamido-L-Arabinosyltransferase (EC 2.4.2.-, 2.7.8.30), encoded by pmai:CF386_11325.
- N-Acetyl-D-glucosamine 6-phosphate <=> N-Acetylmannosamine 6-phosphate in the cytosol. N-Acetyl-D-glucosamine 6-phosphate 2-epimerase (EC 5.1.3.9), encoded by gvg:HMPREF0421_20175.
- NADP + UDP-MurNAc <=> UDP-N-acetylglucosamine enolpyruvate + NADPH + H+ in the cytosol. UDP-N-acetylmuramate:NADP+ oxidoreductase (EC 1.1.1.158, 1.3.1.98), encoded by gvh:HMPREF9231_0227.
- UDP-MurNAc + NAD <=> NADH + H+ + UDP-N-acetylglucosamine enolpyruvate in the cytosol. UDP-N-acetylmuramate:NADP+ oxidoreductase (EC 1.1.1.158, 1.3.1.98), encoded by gvh:HMPREF9231_0227.
- H2O + N-Acetyl-D-glucosamine 6-phosphate <=> Acetate + D-Glucosamine phosphate in the cytosol. N-Acetyl-D-glucosamine-6-phosphate amidohydrolase (EC 3.5.1.25), encoded by gvh:HMPREF9231_0061.
- H2O + D-Glucosamine phosphate <=> NH3 + 6-O-phosphonato-beta-D-fructofuranose in the cytosol. D-Glucosamine-6-Phosphate Aminohydrolase (Ketol Isomerizing) (EC 3.5.99.6), encoded by gvh:HMPREF9231_0060.
- D-Glucosamine phosphate <=> D-Glucosamine1-phosphate in the cytosol. Phosphoglucosamine Mutase (EC 5.4.2.10), encoded by gvg:HMPREF0421_20430.
- D-Glucosamine1-phosphate + Acetyl-CoA => CoA + H+ + N-Acetyl-D-glucosamine1-phosphate in the cytosol. Glucosamine-1-Phosphate N-Acetyltransferase (EC 2.3.1.157), encoded by gvh:HMPREF9231_0599.
- N-Acetyl-D-glucosamine1-phosphate + UTP <=> UDP-N-acetylglucosamine + PPi in the cytosol. Udp-N-Acetylglucosamine Diphosphorylase (EC 2.7.7.23), encoded by gvh:HMPREF9231_0599.
- UDP-N-acetylglucosamine + Phosphoenolpyruvate => UDP-N-acetylglucosamine enolpyruvate + Phosphate in the cytosol. Phosphoenolpyruvate:Udp-N-Acetyl-D-Glucosamine 1-Carboxyvinyl-Transferase (EC 2.5.1.7), encoded by gvh:HMPREF9231_1225.
- UDP-N-acetylglucosamine <=> UDP-N-acetyl-D-mannosamine in the cytosol. UDP-N-acetyl-D-glucosamine 2-epimerase (EC 5.1.3.14), no gene assigned.

Genes: gdj:Gdia_1396, acel:acsn021_26320, vig:BKP57_05100, pmai:CF386_11325, gvh:HMPREF9231_0599, gvg:HMPREF0421_20175, gvh:HMPREF9231_0227, gvh:HMPREF9231_0061, gvh:HMPREF9231_0060, gvg:HMPREF0421_20430, gvh:HMPREF9231_1225